Phenylalanine, tyrosine and tryptophan biosynthesis - Bartonella bacilliformis
KEGG pathway bbk00400
Organism: Bartonella bacilliformis (Prokaryotes > Bacteria > Alphaproteobacteria > Bartonella)
Genes are placed on KEGG's reference pathway by orthology. The organism may not use every step.
Class: Metabolism > Amino acid metabolism

Shikimate pathway, phosphoenolpyruvate + erythrose-4P => chorismate (module M00022, partly present)
1) Phosphoenolpyruvate + D-Erythrose 4-phosphate => 2-Dehydro-3-deoxy-D-arabino-heptonate 7-phosphate. Phosphoenolpyruvate + D-Erythrose 4-phosphate + H2O <=> 2-Dehydro-3-deoxy-D-arabino-heptonate 7-phosphate + Orthophosphate (R01826, EC 2.5.1.54). Catalysed by 3-deoxy-7-phosphoheptulonate synthase: BARBAKC583_0605.
2) 2-Dehydro-3-deoxy-D-arabino-heptonate 7-phosphate => 3-Dehydroquinate. 2-Dehydro-3-deoxy-D-arabino-heptonate 7-phosphate <=> 3-Dehydroquinate + Orthophosphate (R03083, EC 4.2.3.4). Catalysed by 3-dehydroquinate synthase: aroB (BARBAKC583_0037).
3) 3-Dehydroquinate <=> 3-Dehydroshikimate. 3-Dehydroquinate <=> 3-Dehydroshikimate + H2O (R03084, EC 4.2.1.10). Catalysed by 3-dehydroquinate dehydratase II: aroQ (BARBAKC583_1276).
4) 3-Dehydroshikimate <=> Shikimate. Reaction R02413. No gene is listed for this step.
5) Shikimate => Shikimate 3-phosphate. ATP + Shikimate <=> ADP + Shikimate 3-phosphate (R02412, EC 2.7.1.71). Catalysed by shikimate kinase: aroK (BARBAKC583_0038).
6) Shikimate 3-phosphate <=> 5-O-(1-Carboxyvinyl)-3-phosphoshikimate. Phosphoenolpyruvate + Shikimate 3-phosphate <=> Orthophosphate + 5-O-(1-Carboxyvinyl)-3-phosphoshikimate (R03460, EC 2.5.1.19). Catalysed by 3-phosphoshikimate 1-carboxyvinyltransferase: aroA (BARBAKC583_1303).
7) 5-O-(1-Carboxyvinyl)-3-phosphoshikimate => Chorismate. 5-O-(1-Carboxyvinyl)-3-phosphoshikimate <=> Chorismate + Orthophosphate (R01714, EC 4.2.3.5). Catalysed by chorismate synthase: aroC (BARBAKC583_0397).

Further reactions
* Phenylpyruvate <=> L-Phenylalanine. L-Phenylalanine + 2-Oxoglutarate <=> Phenylpyruvate + L-Glutamate (R00694, EC 2.6.1.1). Catalysed by aspartate aminotransferase: aatA (BARBAKC583_0979).
* 3-(4-Hydroxyphenyl)pyruvate <=> L-Tyrosine. L-Tyrosine + 2-Oxoglutarate <=> 3-(4-Hydroxyphenyl)pyruvate + L-Glutamate (R00734, EC 2.6.1.1). Catalysed by aspartate aminotransferase: aatA.
